Organism: Homo sapiens

Components:
- CFAP298 (Cilia- and flagella-associated protein 298, UniProt P57076)
- KLK5 (Kallikrein-5, UniProt Q9Y337)

hu.MAP: huMAP3_02764.1
Evidence: machine learning method evidence used in automatic assertion (ECO:0008004)

Complex: Predicted complex CFAP298-KLK5
Complex Portal accession: CPX-17056